A KEGG organism pathway
Organism: Acetobacter persici (Prokaryotes > Bacteria > Alphaproteobacteria > Acetobacter)
Genes are placed on KEGG's reference pathway by orthology. The organism may not use every step.

Genes:
* A0U91_02645: transcription-repair coupling factor [K03723; EC 5.6.2.4]
* A0U91_00755: excinuclease ABC subunit A [K03701]
* A0U91_08490: ABC-ATPase UvrA [K03701]
* A0U91_06760: excinuclease ABC subunit B [K03702]
* A0U91_02755: excinuclease ABC subunit C [K03703]
* A0U91_02950: DNA helicase II [K03657; EC 5.6.2.4]
* A0U91_15590: hypothetical protein [K03657; EC 5.6.2.4]
* A0U91_05870: DNA polymerase I [K02335; EC 2.7.7.7]
* A0U91_16270: hypothetical protein [K01972; EC 6.5.1.2]

Name of this pathway: Nucleotide excision repair - Acetobacter persici
KEGG pathway aper03420
Class: Genetic Information Processing > Replication and repair
